Oxidative phosphorylation in Rubrivivax albus

Class: Energy metabolism. Proteins placed by automatic annotation (unreviewed entries).

Member: cytochrome-c oxidase (EC 7.1.1.9). Genes: ctaD (ENE75_06450, A0A3S2U3D3), ccoN (ENE75_23730, A0A3S2UKT5)
  4 Fe(II)-[cytochrome c] + O2 + 8 H(+)(in) = 4 Fe(III)-[cytochrome c] + 2 H2O + 4 H(+)(out) [RHEA:11436]
Other members. Genes: ccoP (ENE75_23745, A0A3S2TM41)
